# ECM-receptor interaction - Pseudoliparis swirei (Mariana hadal snailfish)
KEGG pathway pswi04512
Organism: Pseudoliparis swirei (Mariana hadal snailfish) (Eukaryotes > Animals > Fishes > other Teleostei)
Derived from the reference map by orthology, which does not show that the pathway is active here.
Class: Environmental Information Processing > Signaling molecules and interaction

The extracellular matrix (ECM) consists of a complex mixture of structural and functional macromolecules and serves an important role in tissue and organ morphogenesis and in the maintenance of cell and tissue structure and function. Specific interactions between cells and the ECM are mediated by transmembrane molecules, mainly integrins and perhaps also proteoglycans, CD36, or other cell-surface-associated components. These interactions lead to a direct or indirect control of cellular activities such as adhesion, migration, differentiation, proliferation, and apoptosis. In addition, integrins function as mechanoreceptors and provide a force-transmitting physical link between the ECM and the cytoskeleton. Integrins are a family of glycosylated, heterodimeric transmembrane adhesion receptors that consist of noncovalently bound alpha- and beta-subunits.

Interactions and regulation (reference wiring, genes placed by orthology):
- Key: -> activation, -| inhibition, => induced expression, =| repressed expression, --- binding, -+- dissociation, ..> indirect effect, -/- lost interaction, ... state change.
- col1a2 group (col1a2, col1a1b, col2a1a, col2a1b, col4a2, col4a1, col4a6, col4a5, col6a2, col6a1, col6a3, col6a4a, col9a1a, col9a2, col9a3, col9a1b, 130188200 [COL1A], 130197983 [COL4A], 130198426 [COL4A], 130201630 [COL6A], 130203988 [COL6A], 130198242 [COL9A]) -> the complex of itgb1a + itga1
- lamc1 group (lamc1, lamb1b, lama2, lama5, lama4, lamb2, lamb2l, lamb4, lamc2, lamc3, 130198140 [LAMA3_5], 130208111 [LAMB3]) -> the complex of itgb1a + itga1
- col1a2 group -> the complex of itga2.2 + itgb1a
- lamc1 group -> the complex of itga2.2 + itgb1a
- fn1b/130202043 [FN1] -> the complex of itga8 + itgb1a
- vtna/130192017 [VTN] -> the complex of itga8 + itgb1a
- tnr group (tnr, tnn, tnca, tnxba, 130196678 [TN], 130198439 [TN]) -> the complex of itga8 + itgb1a
- the complex of npnta + frem1b group (frem1b, frem2b, frem1a, 130211581 [FREM1_2]) + fras1 -> the complex of itga8 + itgb1a
- vtna/130192017 [VTN] -> the complex of itgav + itgb3a/130203935 [ITGB3]
- fn1b/130202043 [FN1] -> the complex of itgav + itgb3a/130203935 [ITGB3]
- vwf -> the complex of itgav + itgb3a/130203935 [ITGB3]
- col1a2 group -> cd44b
- cd44b is linked to Hyaluronic acid via Hyaluronic acid
- fn1b/130202043 [FN1] -> cd44b
- lamc1 group -> cd44b
- col1a2 group -> sdc4/130202658 [SDC4]
- fn1b/130202043 [FN1] -> sdc4/130202658 [SDC4]
- chad -> the complex of itga2.2 + itgb1a
- lamc1 group -> the complex of itga3b + itgb1a
- reln -> the complex of itga3b + itgb1a
- thbs1b group (thbs1b, comp, thbs4a, thbs4b, thbs2a, thbs3a, 130201662 [THBS1], 130204140 [THBS2S]) -> the complex of itga3b + itgb1a
- col1a2 group -> the complex of itga3b + itgb1a
- tnr group -> the complex of itga9 + itgb1a
- col1a2 group -> the complex of itga9 + itgb1a
- lamc1 group -> the complex of itga9 + itgb1a
- tnr group -> the complex of itgav + itgb3a/130203935 [ITGB3]
- thbs1b group -> the complex of itgav + itgb3a/130203935 [ITGB3]
- vtna/130192017 [VTN] -> itgb3a/130203935 [ITGB3]
- fn1b/130202043 [FN1] -> itgb3a/130203935 [ITGB3]
- vwf -> itgb3a/130203935 [ITGB3]
- thbs1b group -> itgb3a/130203935 [ITGB3]
- thbs1b group -> sdc4/130202658 [SDC4]
- tnr group -> sdc4/130202658 [SDC4]
- lamc1 group -> sv2ba group (sv2ba, sv2, sv2ca, sv2a, 130205346 [SV2])
- fn1b/130202043 [FN1] -> the complex of itga3b + itgb1a
- fn1b/130202043 [FN1] -> the complex of itga4 + itgb1a
- col1a2 group -> the complex of itga10 + itgb1a
- col1a2 group -> the complex of itga11a/itga11b + itgb1a
- fn1b/130202043 [FN1] -> the complex of itgav + itgb1a
- vtna/130192017 [VTN] -> the complex of itgav + itgb5
- fn1b/130202043 [FN1] -> the complex of itgb6 + itgav
- thbs1b group -> cd36
- vwf -> the complex of gp9 + gp1bb + 130194233 [GP5]
- fn1b/130202043 [FN1] -> the complex of itga5/130207934 [ITGA5] + itgb1a
- lamc1 group -> the complex of itga6b/itga6a/130209818 [ITGA6] + itgb1a
- vtna/130192017 [VTN] -> the complex of itgav + itgb1a
- tnr group -> the complex of itgb6 + itgav
- col1a2 group -> the complex of itgb8 + itgav
- fn1b/130202043 [FN1] -> the complex of itgb8 + itgav
- lamc1 group -> the complex of itgb8 + itgav
- lamc1 group -> dag1
- agrn -> dag1
- hspg2 -> dag1
- lamc1 group -> the complex of itga7 + itgb1a
- fn1b/130202043 [FN1] -> itga4
- vtna/130192017 [VTN] -> the complex of itgb8 + itgav
- lamc1 group -> the complex of itgb4 + itga6b/itga6a/130209818 [ITGA6]
- hmmr is linked to Hyaluronic acid via Hyaluronic acid

Genes:
- 130188200: collagen type I alpha [K06236]
- itgb3a (130189015): integrin beta-3a [K06493]
- col9a1a (130189534): collagen, type IX, alpha 1a [K08131]
- npnta (130190468): nephronectin a isoform X1 [K06824]
- lamc1 (130190886): laminin subunit gamma-1 [K05635]
- lamc2 (130190903): laminin subunit gamma-2 [K06246]
- 130192017: vitronectin-like [K06251]
- fn1b (130192235): fibronectin 1b isoform X1 [K05717]
- itga11a (130192562): integrin alpha-11a [K06587]
- sv2ba (130192670): synaptic vesicle glycoprotein 2Ba [K06258]
- itgb8 (130192855): integrin beta-8 [K06591]
- itgb6 (130192985): LOW QUALITY PROTEIN: integrin beta-6 [K06589]
- frem1b (130194200): FRAS1-related extracellular matrix protein 1b [K23380]
- 130194233: platelet glycoprotein V [K06260]
- comp (130194412): cartilage oligomeric matrix protein [K04659]
- sv2 (130194623): synaptic vesicle glycoprotein 2C [K06258]
- vwf (130195240): von Willebrand factor [K03900]
- itga11b (130195294): integrin alpha-11 [K06587]
- reln (130195324): reelin isoform X1 [K06249; EC 3.4.21.-]
- col9a2 (130195330): collagen alpha-2(IX) chain [K08131]
- cd44b (130195331): CD44 antigen [K06256]
- lamb4 (130195973): laminin subunit beta-4 [K06245]
- thbs4a (130196278): thrombospondin-4a [K04659]
- fras1 (130196456): extracellular matrix protein FRAS1 [K23379]
- sv2ca (130196653): synaptic vesicle glycoprotein 2Ca isoform X1 [K06258]
- 130196678: tenascin [K06252]
- gp1bb (130197009): platelet glycoprotein Ib beta chain isoform X1 [K06262]
- itga2.2 (130197274): integrin alpha-2 isoform X1 [K06481]
- col1a2 (130197371): collagen alpha-2(I) chain [K06236]
- tnr (130197839): tenascin-R [K06252]
- col6a2 (130197846): collagen alpha-2(VI) chain isoform X1 [K06238]
- itga6b (130197849): integrin alpha-6b isoform X1 [K06485]
- col6a1 (130197919): collagen alpha-1(VI) chain [K06238]
- 130197983: collagen alpha-5(IV) chain-like [K06237]
- 130198140: laminin, alpha 3/5 [K06240]
- 130198242: collagen type IX alpha [K08131]
- 130198426: collagen alpha-4(IV) chain-like [K06237]
- tnn (130198429): tenascin-N [K06252]
- 130198439: tenascin [K06252]
- lama5 (130198899): laminin subunit alpha-5 isoform X1 [K06240]
- agrn (130198902): agrin isoform X1 [K06254]
- itga5 (130198925): integrin alpha-5 [K06484]
- gp9 (130199053): glycoprotein IX (platelet) [K06263]
- col2a1a (130199077): collagen, type II, alpha 1a isoform X1 [K19719]
- dag1 (130199226): dystroglycan [K06265]
- col9a3 (130199288): collagen alpha-3(IX) chain isoform X1 [K08131]
- col6a3 (130199344): LOW QUALITY PROTEIN: collagen alpha-3(VI) chain [K06238]
- lamb2 (130199442): laminin subunit beta-2 [K06243]
- lamb2l (130199744): laminin subunit beta-2 [K06243]
- hspg2 (130200196): basement membrane-specific heparan sulfate proteoglycan core protein isoform X1 [K06255]
- lamb1b (130200474): laminin subunit beta-1b isoform X1 [K05636]
- itga4 (130200559): integrin alpha-4 isoform X1 [K06483]
- cd36 (130200883): platelet glycoprotein 4 [K06259]
- 130201630: collagen alpha-3(VI) chain [K06238]
- 130201662: thrombospondin-1-like [K16857]
- 130202043: fibronectin-like isoform X1 [K05717]
- lama2 (130202120): laminin subunit alpha-2 isoform X1 [K05637]
- lama4 (130202451): laminin subunit alpha-4 [K06241]
- 130202658: syndecan 4 [K16338]
- thbs1b (130202755): thrombospondin-1 [K16857]
- itgav (130203063): integrin alpha-V [K06487]
- col1a1b (130203252): collagen, type I, alpha 1b [K06236]
- chad (130203259): chondroadherin [K06248]
- itgb4 (130203721): integrin beta-4 isoform X1 [K06525]
- 130203935: integrin beta-3-like [K06493]
- itgb5 (130203941): integrin beta-5 [K06588]
- itga3b (130203967): integrin alpha-3b [K06482]
- 130203988: collagen alpha-2(VI) chain-like isoform X1 [K06238]
- 130204140: thrombospondin-2-like [K04659]
- lamc3 (130205037): laminin subunit gamma-3 [K06247]
- itga1 (130205086): integrin alpha-1 [K06480]
- tnca (130205193): tenascin isoform X1 [K06252]
- 130205346: synaptic vesicle glycoprotein 2C-like [K06258]
- thbs4b (130205606): thrombospondin-4-B [K04659]
- itgb1a (130206209): integrin beta-1a isoform X1 [K05719]
- itga6a (130206261): integrin alpha-6 isoform X1 [K06485]
- col9a1b (130206846): collagen, type IX, alpha 1b isoform X1 [K08131]
- itga9 (130206935): integrin alpha-9 [K06585]
- thbs2a (130207327): thrombospondin-2 isoform X1 [K04659]
- 130207934: integrin alpha-5-like [K06484]
- 130208111: laminin, beta 3 [K06244]
- sdc4 (130208242): syndecan-4 isoform X1 [K16338]
- itga7 (130208386): LOW QUALITY PROTEIN: integrin alpha-7 [K06583]
- col2a1b (130208803): collagen, type II, alpha 1b isoform X1 [K19719]
- col4a2 (130209511): collagen alpha-2(IV) chain isoform X1 [K06237]
- col4a1 (130209526): LOW QUALITY PROTEIN: collagen alpha-1(IV) chain [K06237]
- 130209818: integrin alpha-6-like isoform X1 [K06485]
- hmmr (130210034): hyaluronan mediated motility receptor [K06267]
- vtna (130210554): vitronectin a [K06251]
- frem2b (130210614): FRAS1-related extracellular matrix protein 2b [K23380]
- col4a6 (130211516): collagen alpha-6(IV) chain isoform X1 [K06237]
- 130211581: FRAS1-related extracelluar matrix protein 1/2 [K23380]
- col4a5 (130211773): collagen alpha-5(IV) chain [K06237]
- frem1a (130211972): FRAS1-related extracellular matrix protein 1a [K23380]
- thbs3a (130212715): thrombospondin-3a isoform X1 [K04659]
- sv2a (130212893): synaptic vesicle glycoprotein 2A [K06258]
- tnxba (130213027): tenascin [K06252]
- itga10 (130213058): integrin alpha-10 [K06586]
- col6a4a (130213082): collagen alpha-6(VI) chain [K06238]
- itga8 (130213117): integrin alpha-8 isoform X1 [K06584]

Compounds on the reference map, across all species:
Hyaluronic acid

Related pathways:
- Focal adhesion
